Lipopolysaccharide biosynthesis in Pacificitalea manganoxidans

Class: Bacterial outer membrane biogenesis. Proteins placed by automatic annotation (unreviewed entries).

Member: 3-deoxy-8-phosphooctulonate synthase (EC 2.5.1.55). Genes: kdsA (CBW24_13370, A0A291M1X1)
  D-arabinose 5-phosphate + phosphoenolpyruvate + H2O = 3-deoxy-alpha-D-manno-2-octulosonate-8-phosphate + phosphate [RHEA:14053]
